Biotin metabolism - Varroa destructor (honeybee mite)
KEGG pathway vde00780
Organism: Varroa destructor (honeybee mite) (Eukaryotes > Animals > other Arthropods > Chelicerates)
The steps and any description are KEGG's general ones. This genome's genes are matched to them by orthology.
Class: Metabolism > Metabolism of cofactors and vitamins

Biotin (vitamin H or vitamin B7) is the essential cofactor of biotin-dependent carboxylases, such as pyruvate carboxylase and acetyl-CoA carboxylase. Mammals cannot synthesize biotin, while in bacteria, fungi, and plants it is synthesized from pimelate thioester through different pathways. In E. coli and many organisms, pimelate thioester is derived from malonyl-ACP. The pathway starts with the methylation to malonyl-ACP methyl ester, followed by the fatty acid chain elongation cycle to form pimeloyl-ACP methyl ester, which is then demethylated to form pimeloyl-ACP. Pimeloyl-ACP is converted to biotin through the final four steps in the biotin bicyclic ring assembly, which are conserved among biotin-producing organisms. In B. subtilis, biotin is derived from pimeloyl-ACP formed by oxidative cleavage of long-chain acyl-ACPs. Some bacteria synthesize biotin from pimeloyl-CoA derived from pimelate. Biotin is covalently attached to biotin-dependent carboxylase by biotin protein ligase, also known as holocarboxylase synthase in mammals, to form an active holocarboxylase. After degradation of the biotinylated carboxylase into biocytin, it is further degraded by biotinidase to release free biotin, which is recycled in holocarboxylase synthesis. Biotin is catabolized by beta-oxidation of the valeric acid side chain or oxidation of sulfur in the heterocyclic ring.

Reactions
* Malonyl-[acp] methyl ester => 3-Ketoglutaryl-[acp] methyl ester. Malonyl-[acp] methyl ester + Malonyl-[acyl-carrier protein] <=> 3-Ketoglutaryl-[acp] methyl ester + CO2 + Acyl-carrier protein (R10115, EC 2.3.1.179). Catalysed by 3-oxoacyl-[acyl-carrier-protein] synthase II: 111248304.
* Glutaryl-[acp] methyl ester => 3-Ketopimeloyl-[acp] methyl ester. Glutaryl-[acp] methyl ester + Malonyl-[acyl-carrier protein] <=> 3-Ketopimeloyl-[acp] methyl ester + CO2 + Acyl-carrier protein (R10119, EC 2.3.1.179). Catalysed by 3-oxoacyl-[acyl-carrier-protein] synthase II: 111248304.
* Biotin => Biotinyl-5'-AMP. ATP + Biotin <=> Diphosphate + Biotinyl-5'-AMP (R01074, EC 6.3.4.10, 6.3.4.11, 6.3.4.15, 6.3.4.9). Catalysed by biotin---protein ligase: Hcs (111247532).
* Biotinyl-5'-AMP => Holo-[carboxylase]. Biotinyl-5'-AMP + Apo-[carboxylase] <=> AMP + Holo-[carboxylase] (R05145, EC 6.3.4.10, 6.3.4.11, 6.3.4.15, 6.3.4.9). Catalysed by biotin---protein ligase: Hcs.
